CTP biosynthesis via salvage pathway in Isobaculum melis

Class: Pyrimidine metabolism. Proteins placed by automatic annotation (unreviewed entries).

Sub-pathway: CTP from cytidine
Step 1 of 3: uridine/cytidine kinase (EC 2.7.1.48). Genes: udk (SAMN04488559_10695, A0A1H9S6H1)
  uridine + ATP = UMP + ADP + H(+) [RHEA:16825]
  cytidine + ATP = CMP + ADP + H(+) [RHEA:24674]
